Glycolysis in Acidobacterium capsulatum ATCC 51196

Genome GCF_000022565.1 (Acidobacteriota); 10 of 18 orthologous groups present.

- Glk, Glucokinase (COG0837; EC 2.7.1.2): ACP_RS10860 (WP_015897374.1, 340 aa)
  D-glucose + ATP = D-glucose 6-phosphate + ADP + H(+)
- Pgi, Glucose-6-phosphate isomerase (COG0166; EC 5.3.1.9): ACP_RS04950 (WP_015896196.1, 545 aa)
  alpha-D-glucose 6-phosphate = beta-D-fructose 6-phosphate
- PfkA, 6-phosphofructokinase, ATP- or PPi-dependent (COG0205; EC 2.7.1.11;EC 2.7.1.90): ACP_RS00630 (WP_012680531.1, 345 aa)
  beta-D-fructose 6-phosphate + ATP = beta-D-fructose 1,6-bisphosphate + ADP + H(+); beta-D-fructose 6-phosphate + diphosphate = beta-D-fructose 1,6-bisphosphate + phosphate + H(+)
- RbsK, 6-phosphofructokinase, ribokinase family (COG0524; EC 2.7.1.11): ACP_RS00105 (WP_041839116.1, 305 aa), ACP_RS04105 (WP_015896024.1, 314 aa), ACP_RS05365 (WP_015896281.1, 365 aa), ACP_RS14605 (WP_015898124.1, 331 aa), ACP_RS16045 (WP_015898389.1, 312 aa), ACP_RS16650 (WP_015898509.1, 312 aa)
  beta-D-fructose 6-phosphate + ATP = beta-D-fructose 1,6-bisphosphate + ADP + H(+)
- TpiA, Triosephosphate isomerase (COG0149; EC 5.3.1.1): ACP_RS03060 (WP_015895818.1, 249 aa)
  D-glyceraldehyde 3-phosphate = dihydroxyacetone phosphate
- GapA, Glyceraldehyde-3-phosphate dehydrogenase (COG0057; EC 1.2.1.12): ACP_RS03035 (WP_015895814.1, 334 aa)
  D-glyceraldehyde 3-phosphate + phosphate + NAD(+) = (2R)-3-phospho-glyceroyl phosphate + NADH + H(+)
- Pgk, 3-phosphoglycerate kinase (COG0126; EC 2.7.2.3): ACP_RS03045 (WP_015895815.1, 404 aa)
  (2R)-3-phosphoglycerate + ATP = (2R)-3-phospho-glyceroyl phosphate + ADP
- GpmI, Phosphoglycerate mutase, BPG-independent (COG0696; EC 5.4.2.12): ACP_RS01495 (WP_012680703.1, 535 aa)
  (2R)-2-phosphoglycerate = (2R)-3-phosphoglycerate
- Eno, Enolase (COG0148; EC 4.2.1.11): ACP_RS01485 (WP_012680701.1, 430 aa)
  (2R)-2-phosphoglycerate = phosphoenolpyruvate + H2O
- PykF, Pyruvate kinase (COG0469; EC 2.7.1.40): ACP_RS09015 (WP_015896997.1, 505 aa)
  pyruvate + ATP = phosphoenolpyruvate + ADP + H(+)
Not found in this genome: Hxk (COG5026), OxdD (COG2140), Pfk2 (COG4809), Fba (COG0191), Fba1 (COG3588), FbaB (COG1830), GpmA (COG0588), ApgM (COG3635)
